# Nucleotide metabolism > purines > ribonucleotide (RN) anabolism > aminoimidazole RN carboxylase

Organism: Petunia axillaris
Source: MapMan bin assignment (PLAZA 5.0)

Genes assigned to this bin (2):
- Peaxi162Scf00120g00723
- Peaxi162Scf00135g01116

Identifier: 6.1.1.6
Parent bin: Nucleotide metabolism > purines > ribonucleotide (RN) anabolism
